EMBL GEMs Microbispora rosea ATCC 12950: Starch and sucrose metabolism
Organism: Microbispora rosea ATCC 12950
3 reactions and 4 genes.
The model file names no subsystems; reactions are grouped by the subsystem or pathway that their identifiers have in BiGG, VMH, KEGG or MetaCyc, so a group may be only a fragment of its pathway.

1. Beta-glucosidase (BGLA), EC 3.2.1.74
   H2O + Cellobiose -> 2 D-Glucose  (cytosol)
   Genes: WP_076433358.1 or WP_076438529.1

2. Alpha glucosidase (MALT), EC 3.2.1.20
   H2O + Maltose -> 2 D-Glucose  (cytosol)
   Genes: WP_076436585.1

3. Maltose phosphorylase (MPL), EC 2.4.1.8
   Maltose + Phosphate -> D-Glucose + Beta D Glucose 1 phosphate  (cytosol)
   Genes: WP_051762500.1

Genes: WP_076433358.1, WP_076438529.1, WP_076436585.1, WP_051762500.1